EMBL GEMs Propionicicella superfundia DSM 22317: TCA cycle
Organism: Propionicicella superfundia DSM 22317
3 reactions and 4 genes.
The model file names no subsystems; reactions are grouped by the subsystem or pathway that their identifiers have in BiGG, VMH, KEGG or MetaCyc, so a group may be only a fragment of its pathway.

reaction | equation | compartment | EC | gene rule | PMID
OOR3r: 2-oxoglutarate synthase (rev) | 2-Oxoglutarate + CoA + H+ + Oxidized ferredoxin -> CO2 + Succinyl-CoA + Reduced ferredoxin | cytosol | 1.2.7.3 | - | -
PDHcr: Pyruvate dehydrogenase (dihydrolipoamide dehydrogenase) reversible | NAD+ + Dihydrolipoamide -> H+ + NADH + Lipoamide | cytosol | 1.8.1.4 | WP_028708021.1 or WP_028708437.1 or (WP_028708467.1 and WP_084635222.1) | -
AKGDa: Oxoglutarate dehydrogenase (lipoamide) | 2-Oxoglutarate + H+ + Lipoamide <-> CO2 + S Succinyldihydrolipoamide | cytosol | 1.2.4.2 | - | -

Genes: WP_028708021.1, WP_028708437.1, WP_028708467.1, WP_084635222.1